CDP-diacylglycerol biosynthesis in Persephonella marina EX-H1

Class: Phospholipid metabolism. Proteins placed by automatic annotation (unreviewed entries).

Sub-pathway: CDP-diacylglycerol from sn-glycerol 3-phosphate
Step 3 of 3: phosphatidate cytidylyltransferase (EC 2.7.7.41). Genes: cdsA_1 (PERMA_0378, C0QU04)
  a 1,2-diacyl-sn-glycero-3-phosphate + CTP + H(+) = a CDP-1,2-diacyl-sn-glycerol + diphosphate [RHEA:16229]
